Organism: Sediminicola luteus. Proteins placed by automatic annotation (unreviewed entries).

Sub-pathway: S-adenosyl-L-methionine from L-methionine
Step 1 of 1: methionine adenosyltransferase (EC 2.5.1.6). Genes: metK (B7P33_13960, A0A2A4G2W7)
  L-methionine + ATP + H2O = S-adenosyl-L-methionine + phosphate + diphosphate [RHEA:21080]

Pathway: S-adenosyl-L-methionine biosynthesis (amino-acid biosynthesis) in Sediminicola luteus.
